Organism: Lancefieldella parvula DSM 20469, genome GCF_000024225.1 (Actinomycetota); 4 of 8 orthologous groups of one pathway present.

- Pgl, 6-phosphogluconolactonase (COG0363; EC 3.1.1.31): APAR_RS00885 (WP_012808263.1, 244 aa)
  6-phospho-D-glucono-1,5-lactone + H2O = 6-phospho-D-gluconate + H(+)
- Rpe, Ribulose-5-phosphate 3-epimerase (COG0036; EC 5.1.3.1): APAR_RS03765 (WP_012808817.1, 224 aa)
  D-ribulose 5-phosphate = D-xylulose 5-phosphate
- RpiB, Ribose 5-phosphate isomerase B (COG0698; EC 5.3.1.6): APAR_RS06700 (WP_012809387.1, 154 aa)
  aldehydo-D-ribose 5-phosphate = D-ribulose 5-phosphate
- TalB, Transaldolase (COG0176; EC 2.2.1.2): APAR_RS00485 (WP_012808188.1, 222 aa), APAR_RS01715 (WP_012808421.1, 226 aa)
  D-sedoheptulose 7-phosphate + D-glyceraldehyde 3-phosphate = D-erythrose 4-phosphate + beta-D-fructose 6-phosphate
Not found in this genome: Zwf (COG0364), Gnd (COG0362), RpiA (COG0120), TktA (COG0021)

Pathway or system: Pentose phosphate pathway.
